L-fucose metabolism in Conservatibacter flavescens

Class: Carbohydrate metabolism. Proteins placed by automatic annotation (unreviewed entries).

Member: L-fucose mutarotase (EC 5.1.3.29); D-ribose pyranase (EC 5.4.99.62). Genes: fucU (CVP05_02190, A0A2M8S4J0)
  alpha-L-fucose = beta-L-fucose [RHEA:25580]
  beta-D-ribopyranose = beta-D-ribofuranose [RHEA:25432]
